Path2Models BMID000000141823: Pyruvate metabolism
Organism: Uncinocarpus reesii (strain UAMH 1704)
39 reactions and 44 genes.
The model assigns no subsystems; reactions are grouped by the KEGG pathway of their KEGG reaction, so a group may be only a fragment of its pathway. Arrows are two-way because the pipeline did not curate directions.

1. Succinate:ubiquinone oxidoreductase, EC 1.3.5.1
   succinate(2-) + Ubiquinone <=> Ubiquinol + fumarate(2-)  (intracellular)
   Genes: UREG_01411 or UREG_03828 or UREG_03831 or UREG_04544

2. (S)-malate hydro-lyase (fumarate-forming), EC 4.2.1.2
   H2O + fumarate(2-) <=> (S)-malate  (intracellular)
   Genes: UREG_04479

3. (S)-malate:NAD+ oxidoreductase, EC 1.1.1.299, 1.1.1.37, 1.1.1.38
   H(+) + NADH(2-) + oxaloacetate <=> NAD(+) + (S)-malate  (intracellular)
   Genes: UREG_03159 or UREG_06260

4. (S)-Malate:NADP+ oxidoreductase(oxaloacetate-decarboxylating), EC 1.1.1.38, 1.1.1.39, 1.1.1.40, 4.1.1.3
   CO(2) + pyruvate + NADPH <=> NADP(+) + (S)-malate  (intracellular)
   Genes: UREG_00830

5. acetyl-CoA:glyoxylate C-acetyltransferase (thioester-hydrolysing, carboxymethyl-forming), EC 2.3.3.9, 4.1.3.2
   H2O + acetyl-CoA(4-) + glyoxylate <=> H(+) + CoA + (S)-malate  (intracellular)
   Genes: UREG_03588

6. (S)-malate:NAD+ oxidoreductase (decarboxylating), EC 1.1.1.38, 1.1.1.39, 1.1.1.40, 4.1.1.3
   NAD(+) + (S)-malate <=> NADH(2-) + CO(2) + pyruvate  (intracellular)
   Genes: UREG_00830

7. pyruvate:thiamin diphosphate acetaldehydetransferase (decarboxylating), EC 1.2.4.1, 2.2.1.6, 4.1.1.1
   H(+) + H(+) + pyruvate + Thiamine diphosphate <=> CO(2) + 2-Hydroxyethyl-ThPP  (intracellular)
   Genes: UREG_07239 or UREG_07495 or UREG_02548 or UREG_03263 or UREG_06791 or UREG_07363 or UREG_06178 or UREG_06263

8. R03270, EC 1.2.4.1
   H(+) + [Dihydrolipoyllysine-residue acetyltransferase] S-acetyldihydrolipoyllysine + Thiamine diphosphate <=> 2-Hydroxyethyl-ThPP + Enzyme N6-(lipoyl)lysine  (intracellular)
   Genes: UREG_02548 or UREG_03263 or UREG_06178 or UREG_06263 or UREG_07239 or UREG_07495

9. enzyme N6-(dihydrolipoyl)lysine:NAD+ oxidoreductase, EC 1.8.1.4
   H(+) + NADH(2-) + Enzyme N6-(lipoyl)lysine <=> dihydrolipoylprotein + NAD(+)  (intracellular)
   Genes: UREG_06178 or UREG_05316 or UREG_06994 or UREG_01109 or UREG_01280 or UREG_05355 or UREG_02548 or UREG_03263 or UREG_06263 or UREG_07239 or UREG_07495

10. acetyl-CoA:enzyme N6-(dihydrolipoyl)lysine S-acetyltransferase, EC 2.3.1.12
   dihydrolipoylprotein + acetyl-CoA(4-) <=> CoA + [Dihydrolipoyllysine-residue acetyltransferase] S-acetyldihydrolipoyllysine  (intracellular)
   Genes: UREG_06263 or UREG_02548 or UREG_03263 or UREG_06178 or UREG_07239 or UREG_07495

11. Acetaldehyde:NAD+ oxidoreductase, EC 1.17.1.4, 1.2.1.18, 1.2.1.19, 1.2.1.21, 1.2.1.22, 1.2.1.24, 1.2.1.28, 1.2.1.3, 1.2.1.31, 1.2.1.32, 1.2.1.36, 1.2.1.39, 1.2.1.41, 1.2.1.46, 1.2.1.47, 1.2.1.48, 1.2.1.5, 1.2.1.69, 1.2.1.8, 1.5.1.12
   H2O + acetaldehyde + NAD(+) <=> 2 H(+) + NADH(2-) + acetate  (intracellular)
   Genes: UREG_04597 or UREG_04722 or UREG_02786

12. Acetaldehyde:NADP+ oxidoreductase, EC 1.2.1.3, 1.2.1.4, 1.2.1.5
   H2O + NADP(+) + acetaldehyde <=> 2 H(+) + acetate + NADPH  (intracellular)
   Genes: UREG_02786 or UREG_04597 or UREG_04722

13. ATP:acetate phosphotransferase, EC 2.7.2.1, 2.7.2.15
   acetyl phosphate(2-) + ADP <=> acetate + ATP  (intracellular)
   Genes: UREG_07524

14. Acetyl-CoA hydrolase, EC 3.1.2.1
   H2O + acetyl-CoA(4-) <=> H(+) + CoA + acetate  (intracellular)
   Genes: UREG_02698

15. ATP:acetate adenylyltransferase, EC 6.2.1.1
   H(+) + acetate + ATP <=> diphosphate(3-) + acetyl AMP  (intracellular)
   Genes: UREG_05080

16. acetyl adenylate:CoA acetyltransferase, EC 6.2.1.1
   H(+) + AMP + acetyl-CoA(4-) <=> CoA + acetyl AMP  (intracellular)
   Genes: UREG_05080

17. diphosphate:acetate phosphotransferase, EC 2.7.2.12
   acetyl phosphate(2-) + phosphate <=> diphosphate(3-) + acetate  (intracellular)
   Genes: UREG_07524

18. Acetate:CoA ligase (ADP-forming), EC 6.2.1.13
   CoA + acetate + ATP <=> acetyl-CoA(4-) + ADP + phosphate  (intracellular)
   Genes: UREG_05080

19. Acetyl-CoA:acetyl-CoA C-acetyltransferase, EC 2.3.1.16, 2.3.1.9
   CoA + acetoacetyl-CoA(4-) <=> 2 acetyl-CoA(4-)  (intracellular)
   Genes: UREG_01473 or UREG_02971

20. acetyl-CoA:3-methyl-2-oxobutanoate C-acetyltransferase (thioester-hydrolysing, carboxymethyl-forming), EC 2.3.3.13, 4.1.3.12
   H2O + acetyl-CoA(4-) + 3-methyl-2-oxobutanoate <=> H(+) + CoA + (2S)-2-isopropylmalate(2-)  (intracellular)
   Genes: UREG_07133

21. acetyl-CoA:2-oxoglutarate C-acetyltransferase (thioester-hydrolysing, carboxymethyl forming), EC 2.3.3.14, 4.1.3.21
   H2O + 2-oxoglutarate + acetyl-CoA(4-) <=> H(+) + (2R)-homocitrate + CoA  (intracellular)
   Genes: UREG_05150

22. Acetyl-CoA:carbon-dioxide ligase (ADP-forming), EC 6.4.1.2
   H(+) + malonyl-CoA(5-) + ADP + phosphate <=> acetyl-CoA(4-) + ATP + bicarbonate  (intracellular)
   Genes: UREG_00789

23. Pyruvate:carbon-dioxide ligase (ADP-forming), EC 6.4.1.1
   pyruvate + ATP + bicarbonate <=> H(+) + oxaloacetate + ADP + phosphate  (intracellular)
   Genes: UREG_02831 or UREG_04749

24. ATP:oxaloacetate carboxy-lyase (transphosphorylating;phosphoenolpyruvate-forming), EC 4.1.1.49
   CO(2) + ADP + phosphoenolpyruvate <=> ATP + oxaloacetate  (intracellular)
   Genes: UREG_01196

25. (S)-Lactate:oxaloacetate oxidoreductase, EC 1.1.99.7
   pyruvate + (S)-malate <=> (S)-lactate + oxaloacetate  (intracellular)
   Genes: UREG_02812 or UREG_05576

26. (S)-Lactate:ferricytochrome-c 2-oxidoreductase, EC 1.1.2.3
   2 H(+) + pyruvate + 2 ferrocytochrome c <=> (S)-lactate + 2 ferricytochrome c  (intracellular)
   Genes: UREG_02812 or UREG_05576

27. (R)-Lactate:ferricytochrome-c 2-oxidoreductase, EC 1.1.2.4
   2 H(+) + pyruvate + 2 ferrocytochrome c <=> 2 ferricytochrome c + (R)-lactate  (intracellular)
   Genes: UREG_00446 or UREG_07577

28. (R)-S-Lactoylglutathione hydrolase, EC 3.1.2.6
   H(+) + (R)-lactate + glutathione <=> (R)-S-lactoylglutathionate(1-) + H2O  (intracellular)
   Genes: UREG_05011

29. (R)-S-Lactoylglutathione methylglyoxal-lyase (isomerizing), EC 4.4.1.5
   methylglyoxal + glutathione <=> (R)-S-lactoylglutathionate(1-)  (intracellular)
   Genes: UREG_01175

30. (S)-Lactate:NAD+ oxidoreductase, EC 1.1.1.27
   H(+) + NADH(2-) + pyruvate <=> (S)-lactate + NAD(+)  (intracellular)
   Genes: UREG_02812 or UREG_05576

31. phosphate:oxaloacetate carboxy-lyase (adding phosphate;phosphoenolpyruvate-forming), EC 4.1.1.31
   H(+) + oxaloacetate + phosphate <=> CO(2) + H2O + phosphoenolpyruvate  (intracellular)
   Genes: UREG_01196

32. pyruvate:ferredoxin 2-oxidoreductase (CoA-acetylating), EC 1.2.7.-, 1.2.7.1
   H(+) + CO(2) + reduced ferredoxin + acetyl-CoA(4-) <=> CoA + oxidized ferredoxin + pyruvate  (intracellular)
   Genes: UREG_02548 or UREG_03263 or UREG_06178 or UREG_06263

33. ATP:pyruvate 2-O-phosphotransferase, EC 2.7.1.40
   pyruvate + ATP <=> H(+) + ADP + phosphoenolpyruvate  (intracellular)
   Genes: UREG_02318 or UREG_03878

34. NTP:pyruvate O2-phosphotransferase, EC 2.7.1.40
   pyruvate + ribonucleoside triphosphate <=> ribonucleoside diphosphate + phosphoenolpyruvate  (intracellular)
   Genes: UREG_02318

35. GTP:oxaloacetate carboxy-lyase (adding GTP;phosphoenolpyruvate-forming), EC 4.1.1.32
   H(+) + oxaloacetate + GTP <=> CO(2) + GDP(2-) + phosphoenolpyruvate  (intracellular)
   Genes: UREG_01196

36. ITP:oxaloacetate carboxy-lyase (adding ITP; phosphoenolpyruvate-forming), EC 4.1.1.32, 4.1.1.49
   H(+) + CO(2) + phosphoenolpyruvate + IDP <=> ITP(3-) + oxaloacetate  (intracellular)
   Genes: UREG_01196

37. oxaloacetate carboxy-lyase (pyruvate-forming), EC 1.1.1.38, 1.1.1.40, 4.1.1.-, 4.1.1.3
   H(+) + oxaloacetate <=> CO(2) + pyruvate  (intracellular)
   Genes: UREG_02831 or UREG_04749

38. Acetyl-CoA:formate C-acetyltransferase, EC 1.97.1.4, 2.3.1.54
   CoA + pyruvate <=> acetyl-CoA(4-) + formate  (intracellular)
   Genes: UREG_02548 or UREG_03263 or UREG_06178 or UREG_06263

39. ATP:pyruvate,water phosphotransferase, EC 2.7.9.2
   H2O + pyruvate + ATP <=> 2 H(+) + AMP + phosphoenolpyruvate + phosphate  (intracellular)
   Genes: UREG_02318

Genes: UREG_04597, UREG_04722, UREG_02786, UREG_07239, UREG_07495, UREG_02548, UREG_03263, UREG_06791, UREG_07363, UREG_06178, UREG_06263, UREG_02318, UREG_03878, UREG_05316, UREG_06994, UREG_01109, UREG_01280, UREG_05355, UREG_01196, UREG_01411, UREG_03828, UREG_03831, UREG_04544, UREG_04479, UREG_03159, UREG_06260, UREG_02831, UREG_04749, UREG_01473, UREG_02971, UREG_07133, UREG_05150, UREG_07524, UREG_01175, UREG_00446, UREG_07577, UREG_05011, UREG_00830, UREG_03588, UREG_02812, UREG_05576, UREG_05080, UREG_02698, UREG_00789